# Phf7
Organism: Mus musculus (translated from human by orthology)
Evidence: text mining, prediction, high-throughput screens or automatic expansion of pathway diagrams; not curated as such by hand
Identifier: Q9DAG9
Protein name: E3 ubiquitin-protein ligase PHF7

Text-mined or predicted regulation:
- Transcription factors without a cited paper, each regulates transcription of Phf7: Ctcf, E2f4, Egr1, Ets1, Hnf4a [PAZAR, DoRothEA confidence D]